2-deoxy-D-ribose 1-phosphate degradation in Methanobrevibacter oralis

Class: Carbohydrate degradation. Proteins placed by automatic annotation (unreviewed entries).

Sub-pathway: D-glyceraldehyde 3-phosphate and acetaldehyde from 2-deoxy-alpha-D-ribose 1-phosphate
Step 2 of 2: deoxyribose-phosphate aldolase (EC 4.1.2.4). Genes: deoC (MBORA_04810, A0A166BMW1)
  2-deoxy-D-ribose 5-phosphate = D-glyceraldehyde 3-phosphate + acetaldehyde [RHEA:12821]
